Pentose phosphate pathway in Butyricicoccus pullicaecorum 1 2
Subsystem of AGORA2 Butyricicoccus pullicaecorum 1 2, a genome-scale metabolic model of Butyricicoccus pullicaecorum 1 2, version 2.01. It holds 16 reactions and 19 genes.

1. Deoxyribokinase (DRBK), EC 2.7.1.15
   ATP + 2-deoxy-D-ribose → 2-deoxy-D-ribose 5-phosphate(2-) + ADP + H+  (cytosol)
   Genes: g.31101.CDS.1224

2. 2-dehydro-3-deoxy-D-gluconate-6-phosphate (EDA_R), EC 4.1.2.14
   2-Dehydro-3-deoxy-D-gluconate 6-phosphate ⇌ Glyceraldehyde 3-phosphate + Pyruvate  (cytosol)
   Genes: 1203606.4.2359_1.peg or 1203606.4.3110_1.peg or 1203606.4.3111_1.peg

3. Transketolase (TKT1), EC 2.2.1.1
   alpha-D-Ribose 5-phosphate + D-xylulose 5-phosphate(2-) ⇌ Glyceraldehyde 3-phosphate + Sedoheptulose 7-phosphate  (cytosol)
   Genes: 1203606.4.1432_43.peg or 1203606.4.1433_44.peg

4. Transketolase (TKT2), EC 2.2.1.1
   D-Erythrose 4-phosphate + D-xylulose 5-phosphate(2-) ⇌ D-Fructose 6-phosphate + Glyceraldehyde 3-phosphate  (cytosol)
   Genes: 1203606.4.1432_43.peg or 1203606.4.1433_44.peg

5. ATPSedoheptulose 7-phosphate 1-phosphotransferase (PFK_3), EC 2.7.1.11
   ATP + Sedoheptulose 7-phosphate → ADP + H+ + Sedoheptulose 1,7-bisphosphate  (cytosol)
   Genes: g.31101.CDS.586 or g.31101.CDS.3040 or g.31101.CDS.324

6. Sedoheptulose 1,7-bisphosphate D-glyceraldehyde-3-phosphate-lyase (FBA3), EC 4.1.2.13
   Sedoheptulose 1,7-bisphosphate ⇌ Dihydroxyacetone phosphate + D-Erythrose 4-phosphate  (cytosol)
   Genes: g.31101.CDS.911 or g.31101.CDS.2100

7. beta-D-Glucose-6-phosphateNADP+ 1-oxoreductase (G6PBDH), EC 1.1.1.49
   beta-D-glucose 6-phosphate + NADP+ ⇌ 6-phospho-D-glucono-1,5-lactone + H+ + NADPH  (cytosol)
   Genes: 1203606.4.625_46.peg

8. 6-Phosphogluconolactonase (PGL), EC 3.1.1.31
   6-phospho-D-glucono-1,5-lactone + H2O → 6-Phospho-D-gluconate + H+  (cytosol)
   Genes: 1203606.4.627_32.peg

9. Phosphogluconate Dehydrogenase (GND), EC 1.1.1.351, 1.1.1.44
   6-Phospho-D-gluconate + NADP+ → CO2 + NADPH + D-ribulose 5-phosphate(2-)  (cytosol)
   Genes: 1203606.4.626_18.peg

10. Ribulose 5-Phosphate 3-Epimerase (RPE), EC 5.1.3.1
   D-ribulose 5-phosphate(2-) ⇌ D-xylulose 5-phosphate(2-)  (cytosol)
   Genes: g.31101.CDS.1000

11. Ribose-5-Phosphate Isomerase (RPI), EC 5.3.1.6
   alpha-D-Ribose 5-phosphate ⇌ D-ribulose 5-phosphate(2-)  (cytosol)
   Genes: 1203606.4.2890_40.peg

12. glucose 6-phosphate dehydrogenase (G6PDH2)
   D-Glucose 6-phosphate + NADP+ → 6-phospho-D-glucono-1,5-lactone + H+ + NADPH  (cytosol)
   Genes: 1203606.4.625_46.peg

13. Ribokinase (RBK), EC 2.7.1.15
   ATP + D-ribose → ADP + H+ + alpha-D-Ribose 5-phosphate  (cytosol)
   Genes: g.31101.CDS.1224

14. Phosphoribosylpyrophosphate Synthetase (PRPPS), EC 2.7.6.1
   ATP + alpha-D-Ribose 5-phosphate ⇌ AMP + H+ + 5-Phospho-alpha-D-ribose 1-diphosphate  (cytosol)
   Genes: g.31101.CDS.26

15. D-Ribulokinase (RBK_D), EC 2.7.1.47
   ATP + D-ribulose → ADP + H+ + D-ribulose 5-phosphate(2-)  (cytosol)
   Genes: g.31101.CDS.2433

16. Xylulokinase (XYLK), EC 2.7.1.17
   ATP + D-xylulose → ADP + H+ + D-xylulose 5-phosphate(2-)  (cytosol)
   Genes: g.31101.CDS.1978

Genes: g.31101.CDS.1224, 1203606.4.2359_1.peg, 1203606.4.3110_1.peg, 1203606.4.3111_1.peg, g.31101.CDS.911, g.31101.CDS.2100, 1203606.4.625_46.peg, 1203606.4.626_18.peg, g.31101.CDS.586, g.31101.CDS.3040, g.31101.CDS.324, 1203606.4.627_32.peg, g.31101.CDS.26, g.31101.CDS.2433, g.31101.CDS.1000, 1203606.4.2890_40.peg, 1203606.4.1432_43.peg, 1203606.4.1433_44.peg, g.31101.CDS.1978